Peptidoglycan recycling in Methylophilus medardicus

Class: Cell wall biogenesis. Proteins placed by automatic annotation (unreviewed entries).

Member: anhydro-N-acetylmuramic acid kinase (EC 2.7.1.170). Genes: anmK (FIU01_11485, A0A5B8CUU4)
  1,6-anhydro-N-acetyl-beta-muramate + ATP + H2O = N-acetyl-D-muramate 6-phosphate + ADP + H(+) [RHEA:24952]
Member: UDP-N-acetylmuramate L-alanyl-gamma-D-glutamyl-meso-2,6-diaminoheptanedioate ligase (EC 6.3.2.45). Genes: mpl (FIU01_12135, A0A5B8CV26)
  UDP-N-acetyl-alpha-D-muramate + L-alanyl-gamma-D-glutamyl-meso-2,6-diaminopimelate + ATP = UDP-N-acetyl-alpha-D-muramoyl-L-alanyl-gamma-D-glutamyl-meso-2,6-diaminopimelate + ADP + phosphate + H(+) [RHEA:29563]
Other members. Genes: nagZ (FIU01_04155, A0A5B8CR99)
